8 > 2 > 2 > 7
Solanum tuberosum, MapMan bin assignment (Mercator4 v7, UniTato)

Identifier: 8.2.2.7
Parent bin: Secondary metabolism > phenolics biosynthesis > flavonoid biosynthesis
Child terms with annotated genes: 8 > 2 > 2 > 7 > 1 (5); 8 > 2 > 2 > 7 > 2 (1); 8 > 2 > 2 > 7 > 3 (7)

8 > 2 > 2 > 7 > 1 (5):
- Soltu.DM.01G047200
- Soltu.DM.01G047240
- Soltu.DM.01G047230
- Soltu.DM.01G047260
- Soltu.DM.01G047250

8 > 2 > 2 > 7 > 2 (1):
- Soltu.DM.07G002000

8 > 2 > 2 > 7 > 3 (7):
- Soltu.DM.03G028820
- Soltu.DM.03G028830
- Soltu.DM.03G028840
- Soltu.DM.05G001530
- Soltu.DM.05G001540
- Soltu.DM.05G001550
- Soltu.DM.12G021900
